Organism: Sulfuritortus calidifontis. Proteins placed by automatic annotation (unreviewed entries).

Sub-pathway: 2-oxobutanoate from L-threonine
Step 1 of 1: threonine ammonia-lyase (EC 4.3.1.19). Genes: ilvA (EDC61_1188, A0A4R3JUE6)
  L-threonine = 2-oxobutanoate + NH4(+) [RHEA:22108]

Sub-pathway: L-isoleucine from 2-oxobutanoate
Step 1 of 4: acetolactate synthase (EC 2.2.1.6). Genes: EDC61_101279 (A0A4R3JZ55), EDC61_101280 (A0A4R3K164)
  2 pyruvate + H(+) = (2S)-2-acetolactate + CO2 [RHEA:25249]
Step 2 of 4: ketol-acid reductoisomerase (NADP(+)) (EC 1.1.1.86); ketol-acid reductoisomerase [NAD(P)(+)] (EC 1.1.1.383). Genes: ilvC (EDC61_101278, A0A4R3JZA0)
  (2R)-2,3-dihydroxy-3-methylbutanoate + NADP(+) = (2S)-2-acetolactate + NADPH + H(+) [RHEA:22068]
  (2R,3R)-2,3-dihydroxy-3-methylpentanoate + NADP(+) = (S)-2-ethyl-2-hydroxy-3-oxobutanoate + NADPH + H(+) [RHEA:13493]
Step 3 of 4: dihydroxy-acid dehydratase (EC 4.2.1.9). Genes: ilvD (EDC61_11271, A0A4R3JWI9)
  (2R,3R)-2,3-dihydroxy-3-methylpentanoate = (S)-3-methyl-2-oxopentanoate + H2O [RHEA:27694]
  (2R)-2,3-dihydroxy-3-methylbutanoate = 3-methyl-2-oxobutanoate + H2O [RHEA:24809]
Step 4 of 4: branched-chain-amino-acid transaminase (EC 2.6.1.42). Genes: ilvE (EDC61_102103, A0A4R3JY22)
  L-isoleucine + 2-oxoglutarate = (S)-3-methyl-2-oxopentanoate + L-glutamate [RHEA:24801]
  L-leucine + 2-oxoglutarate = 4-methyl-2-oxopentanoate + L-glutamate [RHEA:18321]
  L-valine + 2-oxoglutarate = 3-methyl-2-oxobutanoate + L-glutamate [RHEA:24813]

Pathway: L-isoleucine biosynthesis (amino-acid biosynthesis) in Sulfuritortus calidifontis.
